Thymidylate biosynthesis in Silvimonas soli 17-6

Genome GCF_030035605.1 (Betaproteobacteria); 5 of 7 orthologous groups present.

- NrdD, Anaerobic ribonucleoside-triphosphate reductase (COG1328; EC 1.1.98.6): N7220_RS08990 (WP_283151116.1, 664 aa), N7220_RS18920 (WP_283149089.1, 961 aa)
  a ribonucleoside 5'-triphosphate + formate + H(+) = a 2'-deoxyribonucleoside 5'-triphosphate + CO2 + H2O
- Dcd, dCTP deaminase (COG0717; EC 3.5.4.13): N7220_RS00860 (WP_283149584.1, 191 aa)
  dCTP + H2O + H(+) = dUTP + NH4(+)
- Dut, dUTP pyrophosphatase (dUTPase) (COG0756; EC 3.6.1.23): N7220_RS16575 (WP_283148627.1, 149 aa)
  dUTP + H2O = dUMP + diphosphate + H(+)
- ThyA, Thymidylate synthase (COG0207; EC 2.1.1.45): N7220_RS00930 (WP_283149597.1, 264 aa)
  dUMP + (6R)-5,10-methylene-5,6,7,8-tetrahydrofolate = 7,8-dihydrofolate + dTMP
- Tmk, Thymidylate kinase (COG0125; EC 2.7.4.9): N7220_RS14075 (WP_283148160.1, 217 aa)
  dTMP + ATP = dTDP + ADP
Not found in this genome: Dut2 (COG4508), ThyX (COG1351)
